Organism: Homo sapiens
Evidence: text mining, prediction, high-throughput screens or automatic expansion of pathway diagrams; not curated as such by hand

Text-mined or predicted regulation:
1. Transcription factors without a cited paper, each regulates transcription of [this gene product]: BATF, BCL11A, EBF1, EGR1, EP300, IRF4, JUND, MEF2A, MEF2C, PAX5, POU2F2, RXRA, SPI1, SRF, USF2, ZNF143 [ENCODE-distal]; CTCF, HNF4A [ENCODE-proximal, PAZAR, DoRothEA confidence D]; E2F4 [PAZAR, DoRothEA confidence D]; HNF4G, STAT3 [ENCODE-proximal]; TCF12 [ENCODE-distal, ENCODE-proximal]

Target: LTB4R2
Identifier: Q9NPC1
Protein name: Leukotriene B4 receptor 2